A KEGG organism pathway
Organism: Caldalkalibacillus thermarum (Prokaryotes > Bacteria > Bacilli > Caldalkalibacillus)
Derived from the reference map by orthology, which does not show that the pathway is active here.
Only part of this genome's gene assignments is listed here.

Reaction sequence 1:
1. Acetyl-CoA <=> Acetyl phosphate. Acetyl-CoA + Orthophosphate <=> CoA + Acetyl phosphate (R00230, EC 2.3.1.8). Catalysed by putative phosphotransacetylase: HUR95_02325, HUR95_07730.
2. Acetyl phosphate <=> Acetate. ATP + Acetate <=> ADP + Acetyl phosphate (R00315, EC 2.7.2.1). Catalysed by acetate kinase: HUR95_07725.

Reaction sequence 2 (genes listed for only part of it):
1. Acetyl-CoA => Pyruvate. 2 Reduced ferredoxin + Acetyl-CoA + CO2 + 2 H+ <=> 2 Oxidized ferredoxin + Pyruvate + CoA (R01196, EC 1.2.7.1, 1.2.7.11). Catalysed by pyruvate ferredoxin oxidoreductase alpha subunit: HUR95_13010; pyruvate ferredoxin oxidoreductase gamma subunit: HUR95_13005; 2-oxoglutarate/2-oxoacid ferredoxin oxidoreductase subunit alpha: HUR95_11485; 2-oxoglutarate/2-oxoacid ferredoxin oxidoreductase subunit beta: HUR95_11480.
2. Pyruvate => Phosphoenolpyruvate. Reaction R00199 or R00206.
3. Phosphoenolpyruvate => Oxaloacetate. Reaction R00345.
- Alternative to steps 2-3: Pyruvate => Oxaloacetate. ATP + Pyruvate + HCO3- <=> ADP + Orthophosphate + Oxaloacetate (R00344, EC 6.4.1.1). Catalysed by pyruvate carboxylase: pyc (HUR95_13335).
4. Oxaloacetate => (S)-Malate. (S)-Malate + NAD+ <=> Oxaloacetate + NADH + H+ (R00342, EC 1.1.1.37). Catalysed by malate dehydrogenase: mdh (HUR95_06820).
5. (S)-Malate <=> Fumarate. (S)-Malate <=> Fumarate + H2O (R01082, EC 4.2.1.2). Catalysed by fumarate hydratase, class I: HUR95_04840.
6. Fumarate <=> Succinate. Quinone + Succinate <=> Hydroquinone + Fumarate (R02164, EC 1.3.5.1). Catalysed by succinate dehydrogenase flavoprotein subunit: sdhA (HUR95_15380); succinate dehydrogenase iron-sulfur subunit: sdhB (HUR95_15375).
7. Succinate => Succinyl-CoA. ATP + Succinate + CoA <=> ADP + Orthophosphate + Succinyl-CoA (R00405, EC 6.2.1.5). Catalysed by succinyl-CoA synthetase alpha subunit: sucD (HUR95_11920); succinyl-CoA synthetase beta subunit: sucC (HUR95_11925).
8. Succinyl-CoA => 2-Oxoglutarate. 2 Reduced ferredoxin + Succinyl-CoA + CO2 + 2 H+ <=> 2 Oxidized ferredoxin + 2-Oxoglutarate + CoA (R01197, EC 1.2.7.11, 1.2.7.3). Catalysed by 2-oxoglutarate/2-oxoacid ferredoxin oxidoreductase subunit alpha: HUR95_11485; 2-oxoglutarate/2-oxoacid ferredoxin oxidoreductase subunit beta: HUR95_11480.
9. 2-Oxoglutarate => Isocitrate. Isocitrate + NADP+ <=> 2-Oxoglutarate + CO2 + NADPH + H+ (R00267, EC 1.1.1.42). Catalysed by isocitrate dehydrogenase: HUR95_05725, icd (HUR95_06815).
10. Isocitrate => cis-Aconitate. Isocitrate <=> cis-Aconitate + H2O (R01900, EC 4.2.1.3). Catalysed by aconitate hydratase A / 2-methylisocitrate dehydratase: acnA (HUR95_06520).
11. cis-Aconitate => Citrate. Citrate <=> cis-Aconitate + H2O (R01325, EC 4.2.1.3). Catalysed by aconitate hydratase A / 2-methylisocitrate dehydratase: acnA.
12. Citrate => (3S)-Citryl-CoA. Reaction R01322.
13. (3S)-Citryl-CoA => Oxaloacetate + Acetyl-CoA. Reaction R00354.

Further reactions:
- Acetyl-CoA => Malonyl-CoA. ATP + Acetyl-CoA + HCO3- <=> ADP + Orthophosphate + Malonyl-CoA (R00742, EC 6.4.1.2). Catalysed by acetyl-CoA carboxylase, biotin carboxylase subunit: accC (HUR95_09610), HUR95_12535; acetyl-CoA carboxylase carboxyl transferase subunit alpha: accA (HUR95_06780); acetyl-CoA carboxylase carboxyl transferase subunit beta: accD (HUR95_06775); acetyl-CoA carboxylase biotin carboxyl carrier protein: HUR95_12530.
- 3-Hydroxypropionyl-CoA => Propenoyl-CoA. 3-Hydroxypropionyl-CoA <=> Propenoyl-CoA + H2O (R03045, EC 4.2.1.116). Catalysed by 3-hydroxypropionyl-coenzyme A dehydratase: HUR95_12550.
- (R)-Methylmalonyl-CoA <=> Succinyl-CoA (R00833, EC 5.4.99.2). Catalysed by methylmalonyl-CoA mutase, N-terminal domain: HUR95_09770; methylmalonyl-CoA mutase, C-terminal domain: mce (HUR95_09775).
- Acetoacetyl-CoA => Acetyl-CoA. 2 Acetyl-CoA <=> CoA + Acetoacetyl-CoA (R00238, EC 2.3.1.9). Catalysed by acetyl-CoA C-acetyltransferase: HUR95_01770, HUR95_01925, HUR95_15240, HUR95_15260.
- Formate + Tetrahydrofolate => 10-Formyltetrahydrofolate. Tetrahydrofolate + Formate + ATP <=> ADP + Orthophosphate + 10-Formyltetrahydrofolate (R00943, EC 6.3.4.3). Catalysed by formate--tetrahydrofolate ligase: HUR95_06505.
- 10-Formyltetrahydrofolate => 5,10-Methenyltetrahydrofolate. 5,10-Methenyltetrahydrofolate + H2O <=> 10-Formyltetrahydrofolate + H+ (R01655, EC 3.5.4.9). Catalysed by methylenetetrahydrofolate dehydrogenase (NADP+) / methenyltetrahydrofolate cyclohydrolase: folD (HUR95_09630).
- 5,10-Methenyltetrahydrofolate => 5,10-Methylenetetrahydrofolate. 5,10-Methylenetetrahydrofolate + NADP+ <=> 5,10-Methenyltetrahydrofolate + NADPH (R01220, EC 1.5.1.5). Catalysed by methylenetetrahydrofolate dehydrogenase (NADP+) / methenyltetrahydrofolate cyclohydrolase: folD.
- Acetate => Acetyl-CoA. ATP + Acetate + CoA <=> AMP + Diphosphate + Acetyl-CoA (R00235, EC 6.2.1.1). Catalysed by acetyl-CoA synthetase: HUR95_02150, HUR95_03960, acsA (HUR95_13350), acsA (HUR95_13880).

The pathway described above: Carbon fixation pathways in prokaryotes - Caldalkalibacillus thermarum
KEGG pathway cthu00720
Class: Metabolism > Energy metabolism

Modules complete in this genome:
- Phosphate acetyltransferase-acetate kinase pathway, acetyl-CoA => acetate (M00579)
